# Fructose and mannose metabolism - Christiangramia flava
KEGG pathway gfl00051
Organism: Christiangramia flava (Prokaryotes > Bacteria > Bacteroidota > Christiangramia)
Genes are placed on KEGG's reference pathway by orthology. The organism may not use every step.
Class: Metabolism > Carbohydrate metabolism

GDP-Man biosynthesis, Fru-6P => GDP-Man (module M01000, complete in this genome):
Step 1: D-Fructose 6-phosphate <=> D-Mannose 6-phosphate. D-Mannose 6-phosphate <=> D-Fructose 6-phosphate (R00772, EC 5.3.1.8). Catalysed by mannose-6-phosphate isomerase: GRFL_3367.
Step 2: D-Mannose 6-phosphate <=> D-Mannose 1-phosphate (R01818, EC 5.4.2.8). Catalysed by phosphomannomutase: GRFL_0120.
Step 3: D-Mannose 1-phosphate => GDP-mannose. GTP + D-Mannose 1-phosphate <=> Diphosphate + GDP-mannose (R00885, EC 2.7.7.13). Catalysed by mannose-1-phosphate guanylyltransferase: GRFL_0834, GRFL_1923, GRFL_2281.

GDP-L-Fuc biosynthesis, GDP-Man => GDP-L-Fuc (module M01016, complete in this genome):
Step 1: GDP-mannose => GDP-4-dehydro-6-deoxy-D-mannose. GDP-mannose <=> GDP-4-dehydro-6-deoxy-D-mannose + H2O (R00888, EC 4.2.1.47). Catalysed by GDPmannose 4,6-dehydratase: GRFL_1928.
Step 2: GDP-4-dehydro-6-deoxy-D-mannose => GDP-L-fucose. GDP-L-fucose + NADP+ <=> GDP-4-dehydro-6-deoxy-D-mannose + NADPH + H+ (R05692, EC 1.1.1.271). Catalysed by GDP-L-fucose synthase: GRFL_1929.

Further reactions:
D-Fructose => D-Fructose 6-phosphate. ATP + D-Fructose <=> ADP + D-Fructose 6-phosphate (R00760, EC 2.7.1.4). Catalysed by fructokinase: GRFL_1816.
D-Fructose 6-phosphate => D-Fructose 1,6-bisphosphate. ATP + D-Fructose 6-phosphate <=> ADP + D-Fructose 1,6-bisphosphate (R00756, EC 2.7.1.11). Catalysed by 6-phosphofructokinase 1: GRFL_0191, GRFL_3043, GRFL_3314.
D-Fructose 1,6-bisphosphate => D-Fructose 6-phosphate. D-Fructose 1,6-bisphosphate + H2O <=> D-Fructose 6-phosphate + Orthophosphate (R00762, EC 3.1.3.11). Catalysed by fructose-1,6-bisphosphatase I: GRFL_1682, GRFL_2161.
D-Fructose 1,6-bisphosphate <=> D-Glyceraldehyde 3-phosphate. D-Fructose 1,6-bisphosphate <=> Glycerone phosphate + D-Glyceraldehyde 3-phosphate (R01068, EC 4.1.2.13). Catalysed by fructose-bisphosphate aldolase, class II: GRFL_2197; fructose-bisphosphate aldolase, class I: GRFL_2574, GRFL_3041.
D-Glyceraldehyde 3-phosphate <=> Glycerone phosphate (R01015, EC 5.3.1.1). Catalysed by triosephosphate isomerase (TIM): GRFL_2244.
D-Fructose 1-phosphate <=> Glycerone phosphate + D-Glyceraldehyde (R02568, EC 4.1.2.13). Catalysed by fructose-bisphosphate aldolase, class II: GRFL_2197; fructose-bisphosphate aldolase, class I: GRFL_2574, GRFL_3041.
1,4-beta-D-Mannan => D-Mannose. 1,4-beta-D-Mannan + (n-1) H2O <=> n D-Mannose (R01332, EC 3.2.1.78). Catalysed by mannan endo-1,4-beta-mannosidase: GRFL_0934; mannan endo-1,4-beta-mannosidase: GRFL_0929.
Fructan => D-Fructose. Fructan(n+1) + H2O <=> D-Fructose + Fructan(n) (R00879, EC 3.2.1.80). Catalysed by fructan beta-fructosidase: GRFL_2183.
L-Rhamnose <=> L-Rhamnulose (R02437, EC 5.3.1.14). Catalysed by L-rhamnose isomerase / sugar isomerase: GRFL_1442.
alpha-D-Glucose <=> D-Fructose (R00878, EC 5.3.1.5). Catalysed by xylose isomerase: GRFL_0339.
D-Allose 6-phosphate <=> D-Allulose 6-phosphate (R09030, EC 5.3.1.6). Catalysed by ribose 5-phosphate isomerase B: GRFL_1387.
L-Fucose => L-Fucono-1,5-lactone. L-Fucose + NAD+ <=> L-Fucono-1,5-lactone + NADH + H+ (R08926, EC 1.1.1.122). Catalysed by D-threo-aldose 1-dehydrogenase: GRFL_2858.

Modules complete in this genome:
GDP-L-Fuc biosynthesis, GDP-Man => GDP-L-Fuc (M01016)
GDP-Man biosynthesis, Fru-6P => GDP-Man (M01000)
